# Naphthalene degradation - Shewanella polaris
KEGG pathway spol00626
Organism: Shewanella polaris (Prokaryotes > Bacteria > other Gammaproteobacteria > Shewanella)
Derived from the reference map by orthology, which does not show that the pathway is active here.
Class: Metabolism > Xenobiotics biodegradation and metabolism

## Reactions
1-Hydroxymethylnaphthalene => 1-Naphthaldehyde. 1-Hydroxymethylnaphthalene + NAD+ <=> 1-Naphthaldehyde + NADH + H+ (R06917, EC 1.1.1.1). Catalysed by S-(hydroxymethyl)glutathione dehydrogenase / alcohol dehydrogenase: FH971_20315; acetaldehyde dehydrogenase / alcohol dehydrogenase: adhE (FH971_10475); alcohol dehydrogenase: yiaY (FH971_05845).
(2-Naphthyl)methanol => 2-Naphthaldehyde. (2-Naphthyl)methanol + NAD+ <=> 2-Naphthaldehyde + NADH + H+ (R06927, EC 1.1.1.1). Catalysed by S-(hydroxymethyl)glutathione dehydrogenase / alcohol dehydrogenase: FH971_20315; acetaldehyde dehydrogenase / alcohol dehydrogenase: adhE; alcohol dehydrogenase: yiaY.
